Organism: Streptomyces marincola. Proteins placed by automatic annotation (unreviewed entries).

Sub-pathway: 2,5-dioxopentanoate from D-glucarate
Step 2 of 2: 5-dehydro-4-deoxyglucarate dehydratase (EC 4.2.1.41). Genes: CAG99_23475 (A0A1W7D306)
  5-dehydro-4-deoxy-D-glucarate + H(+) = 2,5-dioxopentanoate + CO2 + H2O [RHEA:24608]

Pathway: D-glucarate degradation (carbohydrate acid metabolism) in Streptomyces marincola.
